Two-component system - Pseudoblastomonas flavescens
KEGG pathway aflv02020
Organism: Pseudoblastomonas flavescens (Prokaryotes > Bacteria > Alphaproteobacteria > Pseudoblastomonas)
Genes are placed on KEGG's reference pathway by orthology. The organism may not use every step.
Class: Environmental Information Processing > Signal transduction

Two-component signal transduction systems enable bacteria to sense, respond, and adapt to changes in their environment or in their intracellular state. Each two-component system consists of a sensor protein-histidine kinase (HK) and a response regulator (RR). In the prototypical two-component pathway, the sensor HK phosphorylates its own conserved His residue in response to a signal(s) in the environment. Subsequently, the phosphoryl group of HK is transferred onto a specific Asp residue on the RR. The activated RR can then effect changes in cellular physiology, often by regulating gene expression. Two-component pathways thus often enable cells to sense and respond to stimuli by inducing changes in transcription.

Interactions and regulation (reference wiring, genes placed by orthology)
Key: -> activation, -| inhibition, => induced expression, =| repressed expression, --- binding, -+- dissociation, ..> indirect effect, -/- lost interaction, ... state change.
Orthophosphate is linked to QQW98_12280 [phoR] (relation type not given)
QQW98_12280 [phoR] -> phoB/QQW98_11420 [phoB]/QQW98_13245 [phoB] (phosphorylation)
QQW98_03760 [glnD] -> QQW98_02315 [glnB]
QQW98_02315 [glnB] -> QQW98_11290 [glnL]
QQW98_11290 [glnL] -> QQW98_11295 [glnG] (phosphorylation)
QQW98_11295 [glnG] => glnA
Nitrogen is linked to QQW98_11290 [glnL] and QQW98_11300 [ntrY] (relation type not given)
QQW98_11300 [ntrY] -> QQW98_11305 [ntrX] (phosphorylation)
QQW98_01055 [chvG] -> QQW98_01050 [chvI] (phosphorylation)
the complex of QQW98_03115 [cheA] + QQW98_03085 [mcp]/QQW98_11705 [mcp] + QQW98_03110 [cheW] -> QQW98_03105 [cheY]; cheB/QQW98_08235 [cheB] (phosphorylation)
cheB/QQW98_08235 [cheB] -| QQW98_03085 [mcp]/QQW98_11705 [mcp] (demethylation)
QQW98_03095 [cheR] -> QQW98_03085 [mcp]/QQW98_11705 [mcp] (methylation)
QQW98_04180 [divK] -| QQW98_10235 [cckA] (indirect effect)
QQW98_10235 [cckA] -> QQW98_02720 [chpT] (phosphorylation)
QQW98_02720 [chpT] -| QQW98_10310 [cpdR] (phosphorylation)
QQW98_02720 [chpT] -> QQW98_04055 [ctrA] (phosphorylation)

Genes
QQW98_12280: ATP-binding protein [K07636; EC 2.7.13.3]
QQW98_11420: response regulator transcription factor [K07657]
phoB (QQW98_12315): phosphate regulon transcriptional regulator PhoB [K07657]
QQW98_13245: response regulator [K07657]
QQW98_05780: alkaline phosphatase D family protein [K01113; EC 3.1.3.1]
QQW98_11470: alkaline phosphatase D family protein [K01113; EC 3.1.3.1]
QQW98_12290: substrate-binding domain-containing protein [K02040]
QQW98_03275: Do family serine endopeptidase [K04771; EC 3.4.21.107]
QQW98_09125: efflux RND transporter periplasmic adaptor subunit [K07798]
QQW98_09130: efflux RND transporter permease subunit [K07787]
QQW98_05210: COX15/CtaA family protein [K02259; EC 1.17.99.9]
dnaA (QQW98_07150): chromosomal replication initiator protein DnaA [K02313]
QQW98_01055: ATP-binding protein [K14980; EC 2.7.13.3]
QQW98_01050: response regulator transcription factor [K14981]
QQW98_07745: CoA ester lyase [K01644; EC 4.1.3.34]
QQW98_05165: LytTR family DNA-binding domain-containing protein [K08083]
QQW98_10725: Flp family type IVb pilin [K02651]
QQW98_13015: Flp family type IVb pilin [K02651]
QQW98_13020: Flp family type IVb pilin [K02651]
cpaB (QQW98_02465): Flp pilus assembly protein CpaB [K02279]
QQW98_02470: type II and III secretion system protein family protein [K02280]
QQW98_02480: pilus assembly protein CpaE [K02282]
QQW98_00390: CpaF family protein [K02283; EC 7.4.2.8]
QQW98_02485: type II secretion system F family protein [K12510]
QQW98_02490: type II secretion system F family protein [K12511]
QQW98_05400: type II secretion system F family protein [K12511]
QQW98_03760: [protein-PII] uridylyltransferase [K00990; EC 2.7.7.59]
QQW98_02315: P-II family nitrogen regulator [K04751]
QQW98_11290: ATP-binding protein [K07708; EC 2.7.13.3]
QQW98_11295: sigma-54 dependent transcriptional regulator [K07712]
glnA (QQW98_02320): type I glutamate--ammonia ligase [K01915; EC 6.3.1.2]
QQW98_11300: ATP-binding protein [K13598; EC 2.7.13.3]
QQW98_11305: sigma-54 dependent transcriptional regulator [K13599]
QQW98_02515: acetyl-CoA C-acetyltransferase [K00626; EC 2.3.1.9]
QQW98_03435: acetyl-CoA C-acetyltransferase [K00626; EC 2.3.1.9]
QQW98_03945: acetyl-CoA C-acetyltransferase [K00626; EC 2.3.1.9]
QQW98_04010: acetyl-CoA C-acyltransferase [K00626; EC 2.3.1.9]
QQW98_09230: acetyl-CoA acetyltransferase [K00626; EC 2.3.1.9]
QQW98_10915: acetyl-CoA C-acyltransferase [K00626; EC 2.3.1.9]
rpoN (QQW98_04050): RNA polymerase factor sigma-54 [K03092]
QQW98_03095: protein-glutamate O-methyltransferase CheR [K00575; EC 2.1.1.80]
QQW98_03085: methyl-accepting chemotaxis protein [K03406]
QQW98_11705: methyl-accepting chemotaxis protein [K03406]
QQW98_03110: chemotaxis protein CheW [K03408]
QQW98_03115: chemotaxis protein CheA [K03407; EC 2.7.13.3]
QQW98_03105: response regulator [K03413]
cheB (QQW98_03100): chemotaxis-specific protein-glutamate methyltransferase CheB [K03412; EC 3.1.1.61, 3.5.1.44]
QQW98_08235: chemotaxis protein CheB [K03412; EC 3.1.1.61, 3.5.1.44]
QQW98_04180: response regulator [K11443]
QQW98_10235: response regulator [K13587; EC 2.7.13.3]
QQW98_02720: histidine phosphotransferase family protein [K13588]
QQW98_04055: response regulator transcription factor [K13584]
QQW98_10310: response regulator [K13589]
QQW98_12685: crotonase/enoyl-CoA hydratase family protein [K13816]
petA (QQW98_04585): ubiquinol-cytochrome c reductase iron-sulfur subunit [K00411; EC 7.1.1.8]
QQW98_04580: cytochrome b/b6 [K00412]
QQW98_04575: cytochrome c1 [K00413]
QQW98_07380: cytochrome c family protein [K08738]
ccoN (QQW98_02900): cytochrome-c oxidase, cbb3-type subunit I [K00404; EC 7.1.1.9]
ccoO (QQW98_02895): cytochrome-c oxidase, cbb3-type subunit II [K00405]
QQW98_02890: cbb3-type cytochrome c oxidase subunit 3 [K00407]
ccoP (QQW98_02885): cytochrome-c oxidase, cbb3-type subunit III [K00406]
QQW98_02760: cytochrome ubiquinol oxidase subunit I [K00425; EC 7.1.1.7]
cydB (QQW98_02765): cytochrome d ubiquinol oxidase subunit II [K00426; EC 7.1.1.7]
QQW98_05145: TolC family outer membrane protein [K12340]
QQW98_01355: polysaccharide biosynthesis/export family protein [K01991]
QQW98_01600: polysaccharide biosynthesis/export family protein [K01991]
QQW98_12755: polysaccharide export protein [K01991]
QQW98_11595: low molecular weight protein-tyrosine-phosphatase [K25307; EC 3.1.3.48]
wecB (QQW98_04815): UDP-N-acetylglucosamine 2-epimerase (non-hydrolyzing) [K01791; EC 5.1.3.14]
wecC (QQW98_04810): UDP-N-acetyl-D-mannosamine dehydrogenase [K02472; EC 1.1.1.336]
